Pathway: Phenylalanine, tyrosine and tryptophan biosynthesis - Vulcanimicrobium alpinum
KEGG pathway vab00400
Organism: Vulcanimicrobium alpinum (Prokaryotes > Bacteria > Vulcanimicrobiota > Vulcanimicrobium)
Genes are placed on KEGG's reference pathway by orthology. The organism may not use every step.
Class: Metabolism > Amino acid metabolism

[Tryptophan biosynthesis, chorismate => tryptophan (module M00023, complete in this genome)]
1) Chorismate => Anthranilate. Chorismate + Ammonia <=> Anthranilate + Pyruvate + H2O (R00985, EC 4.1.3.27). Catalysed by anthranilate synthase component I: trpE (WPS_20070); anthranilate synthase component II: trpG (WPS_20060). Alternatively: Chorismate + L-Glutamine <=> Anthranilate + Pyruvate + L-Glutamate (R00986, EC 4.1.3.27). Catalysed by anthranilate synthase component I: trpE; anthranilate synthase component II: trpG.
2) Anthranilate <=> N-(5-Phospho-D-ribosyl)anthranilate. N-(5-Phospho-D-ribosyl)anthranilate + Diphosphate <=> Anthranilate + 5-Phospho-alpha-D-ribose 1-diphosphate (R01073, EC 2.4.2.18). Catalysed by anthranilate phosphoribosyltransferase: trpD (WPS_20050).
3) N-(5-Phospho-D-ribosyl)anthranilate <=> 1-(2-Carboxyphenylamino)-1-deoxy-D-ribulose 5-phosphate (R03509, EC 5.3.1.24). Catalysed by phosphoribosylanthranilate isomerase: trpF (WPS_20030).
4) 1-(2-Carboxyphenylamino)-1-deoxy-D-ribulose 5-phosphate <=> Indoleglycerol phosphate. 1-(2-Carboxyphenylamino)-1-deoxy-D-ribulose 5-phosphate <=> Indoleglycerol phosphate + CO2 + H2O (R03508, EC 4.1.1.48). Catalysed by indole-3-glycerol phosphate synthase: trpC (WPS_20040).
5) Indoleglycerol phosphate <=> L-Tryptophan. L-Serine + Indoleglycerol phosphate <=> L-Tryptophan + D-Glyceraldehyde 3-phosphate + H2O (R02722, EC 4.2.1.20). Catalysed by tryptophan synthase alpha chain: trpA (WPS_20010); tryptophan synthase beta chain: trpB (WPS_20020).

[Shikimate pathway, phosphoenolpyruvate + erythrose-4P => chorismate (module M00022, partly present)]
1) Phosphoenolpyruvate + D-Erythrose 4-phosphate => 2-Dehydro-3-deoxy-D-arabino-heptonate 7-phosphate. Phosphoenolpyruvate + D-Erythrose 4-phosphate + H2O <=> 2-Dehydro-3-deoxy-D-arabino-heptonate 7-phosphate + Orthophosphate (R01826, EC 2.5.1.54). Catalysed by 3-deoxy-7-phosphoheptulonate synthase: WPS_08570.
2) 2-Dehydro-3-deoxy-D-arabino-heptonate 7-phosphate => 3-Dehydroquinate. 2-Dehydro-3-deoxy-D-arabino-heptonate 7-phosphate <=> 3-Dehydroquinate + Orthophosphate (R03083, EC 4.2.3.4). Catalysed by 3-dehydroquinate synthase: aroB (WPS_31300).
3) 3-Dehydroquinate <=> 3-Dehydroshikimate. 3-Dehydroquinate <=> 3-Dehydroshikimate + H2O (R03084, EC 4.2.1.10). Catalysed by 3-dehydroquinate dehydratase II: aroQ (WPS_31310).
4) 3-Dehydroshikimate <=> Shikimate. Shikimate + NADP+ <=> 3-Dehydroshikimate + NADPH + H+ (R02413, EC 1.1.1.25). Catalysed by shikimate dehydrogenase: aroE (WPS_31280).
5) Shikimate => Shikimate 3-phosphate. Reaction R02412. No gene is listed for this step.
6) Shikimate 3-phosphate <=> 5-O-(1-Carboxyvinyl)-3-phosphoshikimate. Phosphoenolpyruvate + Shikimate 3-phosphate <=> Orthophosphate + 5-O-(1-Carboxyvinyl)-3-phosphoshikimate (R03460, EC 2.5.1.19). Catalysed by 3-phosphoshikimate 1-carboxyvinyltransferase: aroA (WPS_31270).
7) 5-O-(1-Carboxyvinyl)-3-phosphoshikimate => Chorismate. 5-O-(1-Carboxyvinyl)-3-phosphoshikimate <=> Chorismate + Orthophosphate (R01714, EC 4.2.3.5). Catalysed by chorismate synthase: aroC (WPS_31290).

[Phenylalanine biosynthesis, chorismate => phenylpyruvate => phenylalanine (module M00024, partly present)]
1) Chorismate <=> Prephenate (R01715, EC 5.4.99.5). Catalysed by chorismate mutase: aroH (WPS_23560).
2) Prephenate => Phenylpyruvate. Prephenate <=> Phenylpyruvate + H2O + CO2 (R01373, EC 4.2.1.51, 4.2.1.91). Catalysed by cyclohexadienyl dehydratase: WPS_20160; prephenate dehydratase: pheA (WPS_10680).
3) Phenylpyruvate <=> L-Phenylalanine. L-Phenylalanine + 2-Oxoglutarate <=> Phenylpyruvate + L-Glutamate (R00694, EC 2.6.1.1, 2.6.1.9). Catalysed by aspartate aminotransferase: patA (WPS_13990); histidinol-phosphate aminotransferase: hisC (WPS_05390), WPS_23770.

[Further reactions]
* 3-(4-Hydroxyphenyl)pyruvate <=> L-Tyrosine. L-Tyrosine + 2-Oxoglutarate <=> 3-(4-Hydroxyphenyl)pyruvate + L-Glutamate (R00734, EC 2.6.1.1, 2.6.1.9). Catalysed by aspartate aminotransferase: patA; histidinol-phosphate aminotransferase: hisC, WPS_23770.
* L-Arogenate => L-Phenylalanine. L-Arogenate <=> L-Phenylalanine + H2O + CO2 (R00691, EC 4.2.1.51, 4.2.1.91). Catalysed by cyclohexadienyl dehydratase: WPS_20160; prephenate dehydratase: pheA.
* Indoleglycerol phosphate <=> Indole. Indoleglycerol phosphate <=> Indole + D-Glyceraldehyde 3-phosphate (R02340, EC 4.2.1.20). Catalysed by tryptophan synthase alpha chain: trpA; tryptophan synthase beta chain: trpB.
* Indole => L-Tryptophan. L-Serine + Indole <=> L-Tryptophan + H2O (R00674, EC 4.2.1.20). Catalysed by tryptophan synthase alpha chain: trpA; tryptophan synthase beta chain: trpB.

[Modules complete in this genome]
* Tryptophan biosynthesis, chorismate => tryptophan (M00023)
